Photosynthesis > photophosphorylation > photosystem I > PS-I complex > component PsaN
Brassica rapa, MapMan bin assignment (PLAZA 5.0)

Identifier: 1.1.4.2.14
Parent bin: Photosynthesis > photophosphorylation > photosystem I > PS-I complex

Genes assigned to this bin (2):
- BraA09t36500Z
- BraA06t26017Z
